MapMan bin: Photosynthesis > photophosphorylation > photosystem II > LHC-II complex > component LHCb4
Species: Brachypodium distachyon
Database: MapMan bin assignment (PLAZA 5.0)
Identifier: 1.1.1.1.2
Parent bin: Photosynthesis > photophosphorylation > photosystem II > LHC-II complex

Genes assigned to this bin (1):
- LOC100834994 (chlorophyll a-b binding protein CP29.2, chloroplastic)
